DTTP biosynthesis in Ruminiclostridium herbifermentans

Class: Pyrimidine metabolism. Proteins placed by automatic annotation (unreviewed entries).

Member: thymidylate synthase (EC 2.1.1.45). Genes: thyA (EHE19_013260, A0A4V6ENF3)
  dUMP + (6R)-5,10-methylene-5,6,7,8-tetrahydrofolate = 7,8-dihydrofolate + dTMP [RHEA:12104]
